autosomal recessive limb-girdle muscular dystrophy type 2T
Mus musculus, Rat Genome Database disease ontology annotations

An autosomal recessive limb-girdle muscular dystrophy that has material basis in homozygous or compound heterozygous mutation in the GMPPB gene encoding the beta subunit of GDP-mannose pyrophosphorylase on chromosome 3p21.

Identifier: DOID:0110294
Synonyms: LGMD2T; MDDGC14; muscular dystrophy-dystroglycanopathy (limb-girdle) type C14; muscular dystrophy-dystroglycanopathy limb-girdle GMPPB-related; muscular dystrophy limb-girdle type 2T
Parent terms: is a autosomal recessive limb-girdle muscular dystrophy
Evidence codes: ISO sequence orthology

Genes annotated directly (1):
- Gmppb (GDP-mannose pyrophosphorylase B): ISO from OMIM; ISO from ClinVar PMID:16199547
